# Pantothenate and CoA biosynthesis - Waddlia chondrophila
KEGG pathway wch00770
Organism: Waddlia chondrophila (Prokaryotes > Bacteria > Chlamydiota > Waddlia)
Derived from the reference map by orthology, which does not show that the pathway is active here.
Class: Metabolism > Metabolism of cofactors and vitamins

Reactions
- Dephospho-CoA => CoA. ATP + Dephospho-CoA <=> ADP + CoA (R00130, EC 2.7.1.24). Catalysed by dephospho-CoA kinase: coaE (wcw_1646).
- CoA + Apo-[acyl-carrier protein] => Acyl-carrier protein + Adenosine 3',5'-bisphosphate. CoA + Apo-[acyl-carrier protein] <=> Adenosine 3',5'-bisphosphate + Acyl-carrier protein (R01625, EC 2.7.8.7). Catalysed by holo-[acyl-carrier protein] synthase: acpS (wcw_1185).

Compounds on the reference map, across all species
CoA; Pyruvate; L-Aspartate; Adenosine 3',5'-bisphosphate; L-Cysteine; beta-Alanine; Uracil; 3-Methyl-2-oxobutanoic acid; L-Valine; Acyl-carrier protein; 5,6-Dihydrouracil; (R)-Pantoate; Spermine; Pantetheine; Pantothenate; Dephospho-CoA; 2-Dehydropantoate; (R)-4-Dehydropantoate; (R)-3,3-Dimethylmalate; Pantetheine 4'-phosphate; 3-Ureidopropionate; D-4'-Phosphopantothenate; Apo-[acyl-carrier protein]; N-((R)-Pantothenoyl)-L-cysteine; (R)-2,3-Dihydroxy-3-methylbutanoate; (R)-4'-Phosphopantothenoyl-L-cysteine; 3-Aminopropanal; Pantothenol; (S)-2-Acetolactate; (R)-4-Phosphopantoate

Related pathways
- Glycolysis / Gluconeogenesis; Pyrimidine metabolism; Alanine, aspartate and glutamate metabolism; Cysteine and methionine metabolism; Arginine and proline metabolism; beta-Alanine metabolism; Propanoate metabolism
